Cell wall biosynthesis in Lactobacillus coleohominis 101 4 CHN
Subsystem of AGORA2 Lactobacillus coleohominis 101 4 CHN, a genome-scale metabolic model of Lactobacillus coleohominis 101 4 CHN, version 2.01. It holds 58 reactions and 21 genes.
Reactions are grouped by the subsystem they have in other AGORA2 strains.

reaction | equation | compartment | EC | gene rule | PMID
R07384 | CMP + 2 H+ + Plasmenylethanolamine <-> 1-Alkenyl-2-acylglycerol + CDP-ethanolamine(1-) | cytoplasm | - | g.2455.peg.358 | -
CDP-glycerol polyglycerophosphate glycerophosphotransferase | N-Acetyl-beta-D-mannosaminyl-1,4-N-acetyl-D- glucosaminyldiphosphoundecaprenol + 45 CDPglycerol <-> 45 CMP + 45 H+ + Prenol-45n teichoic acid | cytoplasm | - | - | -
D-alanine-polyphosphoribitol ligase | 45 D-alanine + 45 ATP + Prenol-45n teichoic acid -> 45 AMP + 45 H2O + 45 Diphosphate + Prenol-45n teichoic acid-alanine substituted | cytoplasm | - | g.2455.peg.26 and g.2455.peg.255 and g.2455.peg.415 and g.2455.peg.691 | -
Teichoic acid D-alanine substituted export | Peptidoglycan polymer (n-1 subunits) + Prenol-45n teichoic acid-alanine substituted <-> glycerol teichoic acid (n=45), linked, D-ala substituted + Undecaprenyl phosphate | cytoplasm | - | - | -
UDP-N-acetylglucosamine:undecaprenylphosphate N-acetylglucosamine -1-phosphate transferase | UDP-N-acetyl-alpha-D-glucosamine(2-) + Undecaprenyl phosphate -> UMP + Undecaprenyl diphospho N-acetyl-glucosamine | cytoplasm | 2.7.8.33 | - | -
Minor teichoic acid synthesis (n=30) | H2O + 30 UDP-N-acetyl-D-galactosamine(2-) + 30 UDPglucose <-> minor teichoic acid (acetylgalactosamine glucose phosphate, n=30) + 30 UDP + 30 UMP | cytoplasm | - | - | -
phospho-N-acetylmuramoyl-pentapeptide-transferase (gamma-glutamate) | UDP-N-acetylmuramoyl-L-alanyl-gamma-D-glutamyl-L-lysyl-D-alanyl-D-alanine + Undecaprenyl phosphate -> Undecaprenyl-diphospho-N-acetylmuramoyl-L-alanyl-gamma-D-glutamyl-L-lysyl-D-alanyl-D-alanine + UMP | cytoplasm | 2.7.8.13 | g.2455.peg.358 | -
UDP-N-acetylglucosamine-N-acetylmuramyl-(pentapeptide)pyrophosphoryl-undecaprenol N-acetylglucosamine transferase | Undecaprenyl-diphospho-N-acetylmuramoyl-L-alanyl-gamma-D-glutamyl-L-lysyl-D-alanyl-D-alanine + UDP-N-acetyl-alpha-D-glucosamine(2-) -> H+ + Undecaprenyl-diphospho-N-acetylmuramoyl-(N-acetylglucosamine)-L-alanyl-gamma-D-glutamyl-L-lysyl-D-alanyl-D-alanine + UDP | cytoplasm | 2.4.1.227 | g.2455.peg.403 | -
glutamine synthetase (uaaGgla) | ATP + Ammonium + Undecaprenyl-diphospho-N-acetylmuramoyl-(N-acetylglucosamine)-L-alanyl-gamma-D-glutamyl-L-lysyl-D-alanyl-D-alanine -> ADP + H+ + phosphate + Undecaprenyl-diphospho-N-acetylmuramoyl-(N-acetylglucosamine)-L-alanyl-D-isoglutaminyl-L-lysyl-D-alanyl-D-alanine | cytoplasm | 6.3.1.2 | g.2455.peg.1553 or g.2455.peg.1620 | -
phospho-N-acetylmuramoyl-pentapeptide-transferase (meso-2,6-diaminopimelate) | Undecaprenyl phosphate + UDP-N-acetylmuramoyl-L-alanyl-D-glutamyl-meso-2,6-diaminopimeloyl-D-alanyl-D-alanine -> Undecaprenyl-diphospho-N-acetylmuramoyl-L-alanyl-D-glutamyl-meso-2,6-diaminopimeloyl-D-alanyl-D-alanine + UMP | cytoplasm | 2.7.8.13 | g.2455.peg.358 | -
UDP-N-acetylglucosamine-N-acetylmuramyl-(pentapeptide)pyrophosphoryl-undecaprenol N-acetylglucosamine transferase | UDP-N-acetyl-alpha-D-glucosamine(2-) + Undecaprenyl-diphospho-N-acetylmuramoyl-L-alanyl-D-glutamyl-meso-2,6-diaminopimeloyl-D-alanyl-D-alanine -> H+ + Undecaprenyl-diphospho-N-acetylmuramoyl-(N-acetylglucosamine)-L-ala-D-glu-meso-2,6-diaminopimeloyl-D-ala-D-ala + UDP | cytoplasm | 2.4.1.227 | g.2455.peg.403 | -
glutamine synthetase (uaagmda) | ATP + Ammonium + Undecaprenyl-diphospho-N-acetylmuramoyl-(N-acetylglucosamine)-L-ala-D-glu-meso-2,6-diaminopimeloyl-D-ala-D-ala -> ADP + H+ + phosphate + Undecaprenyl-diphospho-N-acetylmuramoyl-(N-acetylglucosamine)-L-alanyl-D-glutaminyl-meso-2,6-diaminopimeloyl-D-alanyl-D-alanine | cytoplasm | 6.3.1.2 | g.2455.peg.1553 or g.2455.peg.1620 | -
Peptidoglycan subunit synthesis | Peptidoglycan polymer (n-1 subunits) + H+ + Undecaprenyl-diphospho-N-acetylmuramoyl-(N-acetylglucosamine)-L-ala-D-glu-meso-2,6-diaminopimeloyl-D-ala-D-ala -> Peptidoglycan polymer (n subunits) + CO2 + Undecaprenyl diphosphate | cytoplasm | - | g.2455.peg.1700 or g.2455.peg.1282 | -
undecaprenyl-diphosphatase | H2O + Undecaprenyl diphosphate -> H+ + phosphate + Undecaprenyl phosphate | cytoplasm | 3.6.1.27 | - | -
Teichoic acid glucose substituted export | Peptidoglycan polymer (n-1 subunits) + Prenol-45n teichoic acid-glucose substituted <-> glycerol teichoic acid (n=45), linked, glucose substituted + Undecaprenyl phosphate | cytoplasm | - | - | -
Teichoic acid unsubstituted export | Peptidoglycan polymer (n-1 subunits) + Prenol-45n teichoic acid <-> glycerol teichoic acid (n=45), linked, unsubstituted + Undecaprenyl phosphate | cytoplasm | - | - | -
Polyglycerol-phosphate alpha-glucosyltransferase | Prenol-45n teichoic acid + 45 UDPglucose <-> 45 H+ + Prenol-45n teichoic acid-glucose substituted + 45 UDP | cytoplasm | - | g.2455.peg.1713 | -
Ethanolamine ammonia-lyase | Ethanolamine -> Acetaldehyde + Ammonium | cytoplasm | 4.3.1.7 | g.2455.peg.213 | -
glucosamine-1-phosphate N-acetyltransferase | Acetyl-CoA + D-Glucosamine 1-phosphate -> N-Acetyl-D-glucosamine 1-phosphate + CoA + H+ | cytoplasm | 2.3.1.157 | 575594.3.1451_5_4.peg | -
glutamine synthetase (uaaAgld) | ATP + Ammonium + Undecaprenyl-diphospho-N-acetylmuramoyl-(N-acetylglucosamine)-L-alanyl-D-glutamyl-L-lysyl-D-alanyl-D-alanine -> ADP + H+ + phosphate + Undecaprenyl-diphospho-N-acetylmuramoyl-(N-acetylglucosamine)-L-alanyl-D-glutaminyl-L-lysyl-D-alanyl-D-alanine | cytoplasm | 6.3.1.2 | g.2455.peg.1553 or g.2455.peg.1620 | -
Hexadecanoyl(palmitoyl)-glycerol-3-phosphate O-acyltransferase | Glycerol 3-phosphate + fa6coa,Iso-C16:0 CoA Isohexadecanoyl-CoA <-> 1-hexadecanoyl-sn-glycerol 3-phosphate + CoA | cytoplasm | - | g.2455.peg.1164 and g.2455.peg.808 | -
isoheptadecanoyl-UDP-glucosyltransferase (monoglucosyl) | 1,2-Diisoheptadecanoyl-sn-glycerol + UDPglucose <-> H+ + Monoglucosyl-1,2 diisoheptadecanoylglycerol + UDP | cytoplasm | - | - | -
isoheptadecanoyl-UDP-glucosyltransferase (diglucosyl) | Monoglucosyl-1,2 diisoheptadecanoylglycerol + UDPglucose <-> Diglucosyl-1,2 diisoheptadecanoylglycerol + H+ + UDP | cytoplasm | - | - | -
isoheptadecanoyl-lipoteichoic acid synthesis (n=24), linked, unsubstituted | 24 CDPglycerol + Diglucosyl-1,2 diisoheptadecanoylglycerol <-> 24 CMP + 24 H+ + Isoheptadecanoyllipoteichoic acid (n=24), linked, unsubstituted | cytoplasm | 2.7.8.12 | - | -
Isoheptadecanoyl-lipoteichoic acid synthesis n=24 linked glucose substituted | Isoheptadecanoyllipoteichoic acid (n=24), linked, unsubstituted + 24 UDPglucose <-> 24 H+ + Isoheptadecanoyllipoteichoic acid (n=24), linked, glucose substituted + 24 UDP | cytoplasm | - | g.2455.peg.1713 | -
Isoheptadecanoyl-lipoteichoic acid synthesis n=24 unlinked D-alanine substituted | 24 D-alanine + 24 ATP + Isoheptadecanoyllipoteichoic acid (n=24), linked, unsubstituted -> 24 AMP + 24 H2O + Isoheptadecanoyllipoteichoic acid (n=24), linked, D-alanine substituted + 24 Diphosphate | cytoplasm | - | g.2455.peg.255 | -
isoheptadecanoyl-lipoteichoic acid synthesis (n=24), linked, N-acetylglucosamine substituted | Isoheptadecanoyllipoteichoic acid (n=24), linked, unsubstituted + 24 UDP-N-acetyl-alpha-D-glucosamine(2-) <-> 24 H+ + Isoheptadecanoyllipoteichoic acid (n=24), linked, N-acetyl-D-glucosamine + 24 UDP | cytoplasm | 2.7.8.- | - | -
phosphoglucosamine mutase | D-Glucosamine 1-phosphate <-> D-Glucosamine 6-phosphate | cytoplasm | 5.4.2.10 | 575594.3.1119_3.peg | -
Stearoyl-glycerol-3-phosphate O-acyltransferase | Glycerol 3-phosphate + Stearoyl-CoA (n-C18:0CoA) -> 1-octadecanoyl-sn-glycerol 3-phosphate + CoA | cytoplasm | - | g.2455.peg.808 and g.2455.peg.1164 | -
Stearoyl-UDP-glucosyltransferase monoglucosyl | 1,2-Diacyl-sn-glycerol (dioctadecanoyl, n-C18:0) + UDPglucose -> H+ + Monoglucosyl-1,2 distearoylglycerol + UDP | cytoplasm | - | - | -
Stearoyl-UDP-glucosyltransferase diglucosyl | Monoglucosyl-1,2 distearoylglycerol + UDPglucose -> Diglucosyl-1,2 distearoylglycerol + H+ + UDP | cytoplasm | - | - | -
stearoyl-lipoteichoic acid synthesis (n=24), linked, unsubstituted | 24 CDPglycerol + Diglucosyl-1,2 distearoylglycerol <-> 24 CMP + 24 H+ + Stearoyllipoteichoic acid (n=24), linked, unsubstituted | cytoplasm | 2.7.8.12 | - | -
Stearoyl-lipoteichoic acsd synthesis n=24 linked glucose substituted | Stearoyllipoteichoic acid (n=24), linked, unsubstituted + 24 UDPglucose <-> 24 H+ + Stearoyllipoteichoic acid (n=24), linked, glucose substituted + 24 UDP | cytoplasm | - | g.2455.peg.1713 | -
Stearoyl-lipoteichoic acid synthesis n=24 unlinked D-alanine substituted | 24 D-alanine + 24 ATP + Stearoyllipoteichoic acid (n=24), linked, unsubstituted -> 24 AMP + 24 H2O + 24 Diphosphate + Stearoyllipoteichoic acid (n=24), linked, D-alanine substituted | cytoplasm | - | g.2455.peg.255 | -
stearoyl-lipoteichoic acid synthesis (n=24), linked, N-acetylglucosamine substituted | Stearoyllipoteichoic acid (n=24), linked, unsubstituted + 24 UDP-N-acetyl-alpha-D-glucosamine(2-) <-> 24 H+ + Stearoyllipoteichoic acid (n=24), linked, N-acetyl-D-glucosamine + 24 UDP | cytoplasm | 2.7.8.- | - | -
Tetradecanoyl-CoA(myristoyl)-glycerol-3-phosphate O-acyltransferase | Glycerol 3-phosphate + Tetradecanoyl-CoA (n-C14:0CoA) <-> 1-tetradecanoyl-sn-glycerol 3-phosphate + CoA | cytoplasm | - | g.2455.peg.808 and g.2455.peg.1164 | -
anteisoheptadecanoyl-lipoteichoic acid synthesis (n=24), linked, unsubstituted | 24 CDPglycerol + Diglucosyl-1,2 dianteisoheptadecanoylglycerol <-> Anteisoheptadecanoyllipoteichoic acid (n=24), linked, unsubstituted + 24 CMP + 24 H+ | cytoplasm | 2.7.8.12 | - | -
Anteisoheptadecanoyl-lipoteichoic acid synthesis n=24 linked glucose substituted | Anteisoheptadecanoyllipoteichoic acid (n=24), linked, unsubstituted + 24 UDPglucose <-> Anteisoheptadecanoyllipoteichoic acid (n=24), linked, glucose substituted + 24 H+ + 24 UDP | cytoplasm | - | g.2455.peg.1713 | -
Anteisoheptadecanoyl-lipoteichoic acid synthesis n=24 unlinked D-alanine substituted | Anteisoheptadecanoyllipoteichoic acid (n=24), linked, unsubstituted + 24 D-alanine + 24 ATP -> Anteisoheptadecanoyllipoteichoic acid (n=24), linked, D-alanine substituted + 24 AMP + 24 H2O + 24 Diphosphate | cytoplasm | - | g.2455.peg.255 | -
anteisoheptadecanoyl-lipoteichoic acid synthesis (n=24), linked, N-acetylglucosamine substituted | Anteisoheptadecanoyllipoteichoic acid (n=24), linked, unsubstituted + 24 UDP-N-acetyl-alpha-D-glucosamine(2-) <-> Anteisoheptadecanoyllipoteichoic acid (n=24), linked, N-acetyl-D-glucosamine + 24 H+ + 24 UDP | cytoplasm | 2.7.8.- | - | -
Myristoyl-lipoteichoic acid synthesis n=24 linked glucose substituted | Myristoyllipoteichoic acid (n=24), linked, unsubstituted + 24 UDPglucose <-> 24 H+ + Myristoyllipoteichoic acid (n=24), linked, glucose substituted + 24 UDP | cytoplasm | - | g.2455.peg.1713 | -
Palmitoyl-lipoteichoic acid synthesis n=24 linked glucose substituted | Palmitoyllipoteichoic acid (n=24), linked, unsubstituted + 24 UDPglucose <-> 24 H+ + Palmitoyllipoteichoic acid (n=24), linked, glucose substituted + 24 UDP | cytoplasm | - | g.2455.peg.1713 | -
Anteisopentadecanoyl-lipoteichoic acid synthesis n=24 linked glucose substituted | Anteisopentadecanoyllipoteichoic acid (n=24), linked, unsubstituted + 24 UDPglucose <-> Anteisopentadecanoyllipoteichoic acid (n=24), linked, glucose substituted + 24 H+ + 24 UDP | cytoplasm | - | g.2455.peg.1713 | -
Isotetradecanoyl-lipoteichoic acid synthesis n=24 linked glucose substituted | Isotetradecanoyllipoteichoic acid (n=24), linked, unsubstituted + 24 UDPglucose <-> 24 H+ + Isotetradecanoyllipoteichoic acid (n=24), linked, glucose substituted + 24 UDP | cytoplasm | - | g.2455.peg.1713 | -
Isopentadecanoyl-lipoteichoic acid synthesis n=24 linked glucose substituted | Isopentadecanoyllipoteichoic acid (n=24), linked, unsubstituted + 24 UDPglucose <-> 24 H+ + Isopentadecanoyllipoteichoic acid (n=24), linked, glucose substituted + 24 UDP | cytoplasm | - | g.2455.peg.1713 | -
Isohexadecanoyl-lipoteichoic acid synthesis n=24 linked glucose substituted | Isohexadecanoyllipoteichoic acid (n=24), linked, unsubstituted + 24 UDPglucose <-> 24 H+ + Isohexadecanoyllipoteichoic acid (n=24), linked, glucose substituted + 24 UDP | cytoplasm | - | g.2455.peg.1713 | -
Myristoyl-lipoteichoic acid synthesis n=24 unlinked D-alanine substituted | 24 D-alanine + 24 ATP + Myristoyllipoteichoic acid (n=24), linked, unsubstituted -> 24 AMP + 24 H2O + Myristoyllipoteichoic acid (n=24), linked, D-alanine substituted + 24 Diphosphate | cytoplasm | - | g.2455.peg.255 | -
Palmitoyl-lipoteichoic acid synthesis n=24 unlinked D-alanine substituted | 24 D-alanine + 24 ATP + Palmitoyllipoteichoic acid (n=24), linked, unsubstituted -> 24 AMP + 24 H2O + Palmitoyllipoteichoic acid (n=24), linked, D-alanine substituted + 24 Diphosphate | cytoplasm | - | g.2455.peg.255 | -
Anteisopentadecanoyl-lipoteichoic acid synthesis n=24 unlinked D-alanine substituted | Anteisopentadecanoyllipoteichoic acid (n=24), linked, unsubstituted + 24 D-alanine + 24 ATP -> Anteisopentadecanoyllipoteichoic acid (n=24), linked, D-alanine substituted + 24 AMP + 24 H2O + 24 Diphosphate | cytoplasm | - | g.2455.peg.255 | -
Isotetradecanoyl-lipoteichoic acid synthesis n=24 unlinked D-alanine substituted | 24 D-alanine + 24 ATP + Isotetradecanoyllipoteichoic acid (n=24), linked, unsubstituted -> 24 AMP + 24 H2O + Isotetradecanoyllipoteichoic acid (n=24), linked, D-alanine substituted + 24 Diphosphate | cytoplasm | - | g.2455.peg.255 | -
Isopentadecanoyl-lipoteichoic acid synthesis n=24 unlinked D-alanine substituted | 24 D-alanine + 24 ATP + Isopentadecanoyllipoteichoic acid (n=24), linked, unsubstituted -> 24 AMP + 24 H2O + Isopentadecanoyllipoteichoic acid (n=24), linked, D-alanine substituted + 24 Diphosphate | cytoplasm | - | g.2455.peg.255 | -
Isohexadecanoyl-lipoteichoic acid synthesis n=24 unlinked D-alanine substituted | 24 D-alanine + 24 ATP + Isohexadecanoyllipoteichoic acid (n=24), linked, unsubstituted -> 24 AMP + 24 H2O + Isohexadecanoyllipoteichoic acid (n=24), linked, D-alanine substituted + 24 Diphosphate | cytoplasm | - | g.2455.peg.255 | -
UDP-N-acetylenolpyruvoylglucosamine reductase | H+ + NADPH + UDP-N-acetyl-3-O-(1-carboxyvinyl)-D-glucosamine -> NADP+ + UDP-N-acetylmuramate | cytoplasm | 1.1.1.158 | g.2455.peg.440 | -
UDP-N-acetylmuramoyl-L-alanine synthetase | L-alanine + ATP + UDP-N-acetylmuramate -> ADP + H+ + phosphate + UDP-N-acetylmuramoyl-L-alanine | cytoplasm | 6.3.2.8 | g.2455.peg.1287 | -
UDP-N-acetylmuramoyl-L-alanyl-D-glutamate synthetase | ATP + D-Glutamate + UDP-N-acetylmuramoyl-L-alanine -> ADP + H+ + phosphate + UDP-N-acetylmuramoyl-L-alanyl-D-glutamate | cytoplasm | 6.3.2.9 | g.2455.peg.67 | -
UDP-N-acetylmuramoyl-L-alanyl-D-glutamyl-meso-2,6-diaminopimelate synthetase | meso-2,6-Diaminoheptanedioate + ATP + UDP-N-acetylmuramoyl-L-alanyl-D-glutamate -> ADP + H+ + phosphate + UDP-N-acetylmuramoyl-L-alanyl-D-gamma-glutamyl-meso-2,6-diaminopimelate | cytoplasm | 6.3.2.13 | g.2455.peg.932 | -
UDP-N-acetylmuramoyl-L-alanyl-D-glutamyl-meso-2,6-diaminopimeloyl-D-alanyl-D-alanine synthetase | D-Alanyl-D-alanine + ATP + UDP-N-acetylmuramoyl-L-alanyl-D-gamma-glutamyl-meso-2,6-diaminopimelate -> ADP + H+ + phosphate + UDP-N-acetylmuramoyl-L-alanyl-D-glutamyl-meso-2,6-diaminopimeloyl-D-alanyl-D-alanine | cytoplasm | 6.3.2.15 | - | -
Undecaprenyl diphosphate synthase | Farnesyl diphosphate + 8 Isopentenyl diphosphate -> 8 Diphosphate + Undecaprenyl diphosphate | cytoplasm | 2.5.1.31 | g.2455.peg.1245 | -

Genes: g.2455.peg.26, g.2455.peg.255, g.2455.peg.415, g.2455.peg.691, g.2455.peg.358, g.2455.peg.213, 575594.3.1451_5_4.peg, g.2455.peg.1553, g.2455.peg.1620, g.2455.peg.1164, g.2455.peg.808, g.2455.peg.1700, g.2455.peg.1282, 575594.3.1119_3.peg, g.2455.peg.1713, g.2455.peg.932, g.2455.peg.403, g.2455.peg.67, g.2455.peg.1287, g.2455.peg.440, g.2455.peg.1245